One subsystem of EMBL GEMs Enterococcus hermanniensis DSM 17122, a genome-scale metabolic model of Enterococcus hermanniensis DSM 17122: 9 reactions and 5 genes.
The model file names no subsystems; reactions are grouped by the subsystem or pathway that their identifiers have in BiGG, VMH, KEGG or MetaCyc, so a group may be only a fragment of its pathway.

- 7,8-Dihydrofolate + NADP+ <=> NADPH + Folate in the cytosol. Dihydrofolate reductase, encoded by WP_071857083.1.
- Glycolaldehyde + H2O + NAD+ => Glycolate + 2 H+ + NADH in the cytosol. Glycolaldehyde dehydrogenase (EC 1.2.1.21), no gene assigned.
- 5,10-Methylenetetrahydrofolate + NADP+ <=> 5,10-Methenyltetrahydrofolate + NADPH in the cytosol. Methylenetetrahydrofolate dehydrogenase (NADP) (EC 1.5.1.5), encoded by WP_071856835.1.
- H2O + 5,10-Methenyltetrahydrofolate <=> 10-Formyltetrahydrofolate + H+ in the cytosol. Methenyltetrahydrofolate cyclohydrolase (EC 3.5.4.9), encoded by WP_071856835.1 or WP_071856930.1.
- H2O + 5,10-Methenyltetrahydrofolate => 5-Formyltetrahydrofolate + H+ in the cytosol. Tetrahydrofolate aminomethyltransferase (EC 2.1.2.10), encoded by WP_071856529.1.
- 5-Formyltetrahydrofolate + H+ => H2O + 5,10-Methenyltetrahydrofolate in the cytosol. Aminomethyltransferase (EC 2.1.2.10), encoded by WP_071858295.1.
- 5-Formyltetrahydrofolate + ATP => ADP + 5,10-Methenyltetrahydrofolate + Phosphate in the cytosol. 5 formethyltetrahydrofolate cyclo ligase (EC 6.3.3.2), encoded by WP_071858295.1.
- 5-Formyltetrahydrofolate + L-Glutamate + H+ => 5,6,7,8-Tetrahydrofolate + N-Formyl-L-glutamate in the cytosol. 5-Formyltetrahydrofolate (EC 2.1.2.5), no gene assigned.
- ATP + Formate + 5,6,7,8-Tetrahydrofolate => 10-Formyltetrahydrofolate + ADP + Phosphate in the cytosol. Formate-tetrahydrofolate ligase (EC 6.3.4.3), encoded by WP_071856930.1.

Subsystem: Folate Metabolism